A KEGG organism pathway
Organism: Enterocloster clostridioformis (Prokaryotes > Bacteria > Clostridia > Enterocloster)
The steps and any description are KEGG's general ones. This genome's genes are matched to them by orthology.
Only part of this genome's gene assignments is listed here.

Reaction sequence 1 (genes listed for only part of it):
Step 1: L-Glutamate => N-Acetyl-L-glutamate. Reaction R00259.
Step 2: N-Acetyl-L-glutamate => N-Acetyl-L-glutamate 5-phosphate. ATP + N-Acetyl-L-glutamate <=> ADP + N-Acetyl-L-glutamate 5-phosphate (R02649, EC 2.7.2.8). Catalysed by acetylglutamate kinase: argB (QMP25_16840).
Step 3: N-Acetyl-L-glutamate 5-phosphate => N-Acetyl-L-glutamate 5-semialdehyde. N-Acetyl-L-glutamate 5-semialdehyde + Orthophosphate + NADP+ <=> N-Acetyl-L-glutamate 5-phosphate + NADPH + H+ (R03443, EC 1.2.1.38). Catalysed by N-acetyl-gamma-glutamyl-phosphate reductase: argC (QMP25_16855).
Step 4: N-Acetyl-L-glutamate 5-semialdehyde => N-Acetylornithine. Reaction R02283.
Step 5: N-Acetylornithine => L-Ornithine. N-Acetylornithine + H2O <=> Acetate + L-Ornithine (R00669, EC 3.5.1.16). Catalysed by acetylornithine deacetylase: QMP25_04800.

Reaction sequence 2 (genes listed for only part of it):
Step 1: Carbamoyl phosphate + L-Ornithine => L-Citrulline. Carbamoyl phosphate + L-Ornithine <=> Orthophosphate + L-Citrulline (R01398, EC 2.1.3.3). Catalysed by ornithine carbamoyltransferase: argF (QMP25_14050).
Step 2: L-Citrulline + L-Aspartate => N-(L-Arginino)succinate. Reaction R01954.
Step 3: N-(L-Arginino)succinate => L-Arginine + Fumarate. N-(L-Arginino)succinate <=> Fumarate + L-Arginine (R01086, EC 4.3.2.1). Catalysed by argininosuccinate lyase: argH (QMP25_16905).

Further reactions:
* N-Acetyl-L-citrulline => L-Citrulline. N-Acetyl-L-citrulline + H2O <=> Acetate + L-Citrulline (R09107, EC 3.5.1.16). Catalysed by acetylornithine deacetylase: QMP25_04800.
* L-Glutamine => Carbamoyl phosphate. 2 ATP + L-Glutamine + HCO3- + H2O <=> 2 ADP + Orthophosphate + L-Glutamate + Carbamoyl phosphate (R00575, EC 6.3.5.5). Catalysed by carbamoyl-phosphate synthase large subunit: carB (QMP25_21400).
* L-Glutamate <=> Ammonia. L-Glutamate + NADP+ + H2O <=> 2-Oxoglutarate + Ammonia + NADPH + H+ (R00248, EC 1.4.1.4). Catalysed by glutamate dehydrogenase (NADP+): gdhA (QMP25_29680).
* L-Glutamine => Ammonia. L-Glutamine + H2O <=> L-Glutamate + Ammonia (R00256, EC 6.3.5.5). Catalysed by carbamoyl-phosphate synthase large subunit: carB.
* 2-Oxoglutarate => L-Glutamate. L-Aspartate + 2-Oxoglutarate <=> Oxaloacetate + L-Glutamate (R00355, EC 2.6.1.1). Catalysed by aspartate aminotransferase: QMP25_11595.

This pathway is Arginine biosynthesis - Enterocloster clostridioformis.
KEGG pathway eclf00220
Class: Metabolism > Amino acid metabolism

Modules complete in this genome:
* Ornithine biosynthesis, glutamate => ornithine (M00028)
